MapMan bin: Phytohormone action > signalling peptides > NCRP (non-cysteine-rich-peptide) category > PNP-peptide activity > PNP peptide receptor (PNP-R)
Species: Durio zibethinus
Database: MapMan bin assignment (PLAZA 5.0)
Identifier: 11.10.1.12.2
Parent bin: Phytohormone action > signalling peptides > NCRP (non-cysteine-rich-peptide) category > PNP-peptide activity

Genes assigned to this bin (3):
- Duzib132G0369
- Duzib177G0070
- Duzib248G0348
